Organism: Galdieria sulphuraria. Proteins placed by automatic annotation (unreviewed entries).

Other members. Genes: Gasu_52740 (M2XB90)

Pathway: fatty acid beta-oxidation (lipid metabolism) in Galdieria sulphuraria.
